FAD biosynthesis in Methylobacterium symbioticum

Class: Cofactor biosynthesis. Proteins placed by automatic annotation (unreviewed entries).

Sub-pathway: FAD from FMN
Step 1 of 1: FAD synthase (EC 2.7.7.2); riboflavin kinase (EC 2.7.1.26). Genes: ribF (MET9862_01632, A0A509EAA6)
  FMN + ATP + H(+) = FAD + diphosphate [RHEA:17237]
  riboflavin + ATP = FMN + ADP + H(+) [RHEA:14357]
